631.40 (emmamglass/ProbioticsAndWomensHealth): Folate biosynthesis
Organism: Yersinia intermedia
17 reactions and 19 genes.
The model file names no subsystems; reactions are grouped by the subsystem or pathway that their identifiers have in BiGG, VMH, KEGG or MetaCyc, so a group may be only a fragment of its pathway.
The model names genes by KEGG entries, such as yin:CH53_3267. These are probably homologs, not this organism's own genes.

reaction | equation | compartment | EC | gene rule | PMID
rxn00302_c: Gtp 8,9-Hydrolase | H2O + GTP => Formamidopyrimidine nucleoside triphosphate + H+ | cytosol | 3.5.4.16 | yin:CH53_3267 or euu:ADJ67_04210 | -
rxn03419_c: Formamidopyrimidine Nucleoside Triphosphate Amidohydrolase | H2O + Formamidopyrimidine nucleoside triphosphate <=> 2,5-Diaminopyrimidine nucleoside triphosphate + Formate + H+ | cytosol | 3.5.4.16 | yin:CH53_3267 or euu:ADJ67_04210 | -
rxn03421_c: 2,5-Diaminopyrimidine Nucleoside Triphosphate Mutase | 2,5-Diaminopyrimidine nucleoside triphosphate <=> 2,5-Diamino-6-(5'-triphosphoryl-3',4'-trihydroxy-2'-oxopentyl)- amino-4-oxopyrimidine | cytosol | 3.5.4.16 | yin:CH53_3267 or euu:ADJ67_04210 | -
rxn03174_c: 2-Amino-4-Hydroxy-6-(Erythro-1,2,3-Trihydroxypropyl) Dihydropteridine Triphosphate Hydrolase | 2,5-Diamino-6-(5'-triphosphoryl-3',4'-trihydroxy-2'-oxopentyl)- amino-4-oxopyrimidine => 7,8-Dihydroneopterin 3'-triphosphate + H2O | cytosol | 3.5.4.16 | yin:CH53_3267 or euu:ADJ67_04210 | -
rxn03173_c: Dihydroneopterin triphosphate pyrophosphatase | H2O + 7,8-Dihydroneopterin 3'-triphosphate => Dihydroneopterin phosphate + PPi + H+ | cytosol | 3.6.1.-, 3.6.1.67 | yep:YE105_C1893 | -
rxn03167_c: 2-Amino-4-Hydroxy-6-(Erythro-1,2,3-Trihydroxypropyl) Dihydropteridine Triphosphate Phosphohydrolase (Alkaline Optimum) | 3 H2O + 7,8-Dihydroneopterin 3'-triphosphate => Dihydroneopterin + 3 Phosphate + 2 H+ | cytosol | 3.1.3.1 | dsl:Dacsa_0724 or yin:CH53_4016 | -
rxn30368_c: Dihydroneopterin Aldolase | Dihydroneopterin <=> Glycolaldehyde + 6-hydroxymethyl dihydropterin | cytosol | 4.1.2.25 | yin:CH53_2330 | -
rxn30396_c: 2-amino-4-hydroxy-6-hydroxymethyldihydropteridine diphosphokinase | 6-hydroxymethyl dihydropterin + ATP <=> 2-Amino-4-hydroxy-6-hydroxymethyl-7-8-dihydropteridinediphosphate + AMP + 2 H+ | cytosol | 2.7.6.3 | yin:CH53_974 | -
rxn30380_c: (2-amino-4-hydroxy-7,8-dihydropteridin-6-yl)methyl-diphosphate:4-aminobenzoate 2-amino-4-hydroxydihydropteridine-6-methenyltransferase | ABEE + 2-Amino-4-hydroxy-6-hydroxymethyl-7-8-dihydropteridinediphosphate => PPi + Dihydropteroate | cytosol | 2.5.1.15 | yin:CH53_1286 | -
rxn19488_c: 7,8-dihydrofolate synthetase | Dihydropteroate + ATP + L-Glutamate => ADP + Phosphate + H+ + Dihydrofolate | cytosol | 6.3.2.12, 6.3.2.17 | yin:CH53_409 | -
rxn30369_c: 2-Amino-4-hydroxy-6-hydroxymethyl-7,8-dihydropteridine:4- | ABEE + 6-hydroxymethyl dihydropterin <=> H2O + Dihydropteroate | cytosol | 2.5.1.15 | yin:CH53_1286 | -
rxn02986_c: 2-Amino-4-Hydroxy-6-(Erythro-1,2,3-Trihydroxypropyl) Dihydropteridine Triphosphate Lyase | 7,8-Dihydroneopterin 3'-triphosphate <=> 6-Pyruvoyltetrahydropterin + Triphosphate | cytosol | 4.2.3.12 | yin:CH53_946 | -
rxn16806_c: 7,8-Dihydroneopterin 3'-Triphosphate Acetaldehyde-Lyase (6-Carboxy-5,6,7,8-Tetrahydropterin And Triphosphate-Forming) | H2O + 7,8-Dihydroneopterin 3'-triphosphate <=> 2-amino-4-oxo-3,4,5,6,7,8-hexahydropteridine-6-carboxylate + H+ + Acetaldehyde + Triphosphate | cytosol | 4.1.2.50 | yin:CH53_946 | -
rxn20499_c: Aminodeoxychorismate Synthase | Chorismate + L-Glutamine <=> ADC + L-Glutamate | cytosol | 2.6.1.85 | rha:RHA1_ro06665 or yin:CH53_1522 or hco:LOKO_02855 or yin:CH53_4349 | -
rxn19071_c: Aminodeoxychorismate Lyase | ADC => ABEE + Pyruvate + H+ | cytosol | 4.1.3.38 | yin:CH53_3 | -
rxn24829_c: Molybdenum Cofactor Biosynthesis Protein 1 | H2O + GTP => 8-amino-2,12,12-trihydroxy-4,4a,5a,6,9,10,11,11a,12,12a-decahydro-[1,3,2]dioxaphosphinino[4',5':5,6]pyrano[3,2-g]pteridine 2-oxide + PPi + H+ | cytosol | 4.1.99.18 | cma:Cmaq_1669 or mtuh:I917_06110 or yin:CH53_3193 | -
rxn16824_c: 7-carboxy-7-carbaguanine:ammonia ligase (ADP-forming) | 2-amino-4-oxo-4,7-dihydro-3H-pyrrolo[2,3-d]pyrimidine-5-carboxylate + ATP + NH3 => 7-Cyano-7-deazaguanine + H2O + ADP + Phosphate + H+ | cytosol | 6.3.4.20 | yin:CH53_2868 | -